Hexose metabolism in Flammeovirga agarivorans

Class: Carbohydrate metabolism. Proteins placed by automatic annotation (unreviewed entries).

Member: aldose 1-epimerase (EC 5.1.3.3). Genes: HGP29_11510 (A0A7X8SKH8), HGP29_22580 (A0A7X8SPG7), HGP29_24085 (A0A7X8SQ16)
  alpha-D-glucose = beta-D-glucose [RHEA:10264]
